# Cell wall organisation > lignin > monolignol biosynthesis

Organism: Marchantia polymorpha
Source: MapMan bin assignment (PLAZA 5.0)

Cell wall organisation > lignin > monolignol biosynthesis > Cyt-P450 hydroxylase electron supply (1):
- Mapoly0159s0022

Cell wall organisation > lignin > monolignol biosynthesis > p-coumaroyl shikimate/quinate 3'-hydroxylase (C3'H) (1):
Mapoly0037s0087

Cell wall organisation > lignin > monolignol biosynthesis > caffeoyl-CoA 3-O-methyltransferase (CCoA-OMT) (2):
Mapoly0099s0056 Mapoly0035s0134

Cell wall organisation > lignin > monolignol biosynthesis > Cyt-P450 hydroxylase scaffold protein (MSBP) (3):
- Mapoly0033s0005
- Mapoly0115s0059
- Mapoly0146s0039

Identifier: 21.6.1
Parent bin: Cell wall organisation > lignin
Child terms with annotated genes: Cell wall organisation > lignin > monolignol biosynthesis > Cyt-P450 hydroxylase electron supply (1); Cell wall organisation > lignin > monolignol biosynthesis > p-coumaroyl shikimate/quinate 3'-hydroxylase (C3'H) (1); Cell wall organisation > lignin > monolignol biosynthesis > caffeoyl-CoA 3-O-methyltransferase (CCoA-OMT) (2); Cell wall organisation > lignin > monolignol biosynthesis > Cyt-P450 hydroxylase scaffold protein (MSBP) (3)
